Organism: Xanthomarina maritima. Proteins placed by automatic annotation (unreviewed entries).

Sub-pathway: protein N(6)-(lipoyl)lysine from octanoyl-[acyl-carrier-protein]
Step 1 of 2: lipoyl(octanoyl) transferase (EC 2.3.1.181). Genes: lipB (FVF61_11770, A0A5D0G643)
  octanoyl-[ACP] + L-lysyl-[protein] = N(6)-octanoyl-L-lysyl-[protein] + holo-[ACP] + H(+) [RHEA:17665]
Step 2 of 2: lipoyl synthase (EC 2.8.1.8). Genes: lipA (FVF61_11345, A0A5D0G325)
  [[Fe-S] cluster scaffold protein carrying a second [4Fe-4S](2+) cluster] + N(6)-octanoyl-L-lysyl-[protein] + 2 oxidized [2Fe-2S]-[ferredoxin] + 2 S-adenosyl-L-methionine + 4 H(+) = [[Fe-S] cluster scaffold protein] + N(6)-[(R)-dihydrolipoyl]-L-lysyl-[protein] + 4 Fe(3+) + 2 hydrogen sulfide + 2 5'-deoxyadenosine + 2 L-methionine + 2 reduced [2Fe-2S]-[ferredoxin] [RHEA:16585]

Pathway: protein lipoylation via endogenous pathway (protein modification) in Xanthomarina maritima.
